Organism: Naumannella cuiyingiana. Proteins placed by automatic annotation (unreviewed entries).

Other members. Genes: GGQ54_001049 (A0A7Z0IKC9)

Pathway: dTDP-L-rhamnose biosynthesis (carbohydrate biosynthesis) in Naumannella cuiyingiana.
